Putrescine degradation in Tachuris rubrigastra

Class: Amine and polyamine degradation. Proteins placed by automatic annotation (unreviewed entries).

Sub-pathway: N-acetylputrescine from putrescine
Step 1 of 1: diamine N-acetyltransferase (EC 2.3.1.57). Genes: Sat1 (TACRUB_R02327, A0A7K4WEG7)
  an alkane-alpha,omega-diamine + acetyl-CoA = an N-acetylalkane-alpha,omega-diamine + CoA + H(+) [RHEA:11116]
  spermidine + acetyl-CoA = N(1)-acetylspermidine + CoA + H(+) [RHEA:28150]
  spermine + acetyl-CoA = N(1)-acetylspermine + CoA + H(+) [RHEA:33099]
